Organism: Glycine max
Source: MapMan bin assignment (MapMan store resource 533)

Genes assigned to this bin (10):
LOC100789655, LOC100788858, glyma.12g196700, LOC100790993, LOC100813088, LOC100803143, LOC100801742, LOC100787583, LOC100783689, LOC100808803

MapMan bin: Nutrient uptake > transition metal homeostasis > regulation > bHLH-IVc-class transcriptional regulator (PRI1) of transient metal homeostasis
Identifier: 25.4.2.8
Parent bin: Nutrient uptake > transition metal homeostasis > regulation
